A KEGG organism pathway
Organism: Methylobacterium radiodurans (Prokaryotes > Bacteria > Alphaproteobacteria > Methylobacterium)
Genes are placed on KEGG's reference pathway by orthology. The organism may not use every step.

Reaction sequence 1 (genes listed for only part of it):
1) GTP => 2,5-Diamino-6-(5-phospho-D-ribosylamino)pyrimidin-4(3H)-one. GTP + 4 H2O <=> Formate + 2,5-Diamino-6-(5-phospho-D-ribosylamino)pyrimidin-4(3H)-one + 2 Orthophosphate (R00425, EC 3.5.4.25). Catalysed by 3,4-dihydroxy 2-butanone 4-phosphate synthase / GTP cyclohydrolase II: ribB (DK427_14340).
2) 2,5-Diamino-6-(5-phospho-D-ribosylamino)pyrimidin-4(3H)-one => 5-Amino-6-(5'-phosphoribosylamino)uracil. 2,5-Diamino-6-(5-phospho-D-ribosylamino)pyrimidin-4(3H)-one + H2O <=> 5-Amino-6-(5'-phosphoribosylamino)uracil + Ammonia (R03459, EC 3.5.4.26). Catalysed by diaminohydroxyphosphoribosylaminopyrimidine deaminase / 5-amino-6-(5-phosphoribosylamino)uracil reductase: ribD (DK427_07360).
3) 5-Amino-6-(5'-phosphoribosylamino)uracil => 5-Amino-6-(5'-phospho-D-ribitylamino)uracil. 5-Amino-6-(5'-phospho-D-ribitylamino)uracil + NADP+ <=> 5-Amino-6-(5'-phosphoribosylamino)uracil + NADPH + H+ (R03458, EC 1.1.1.193). Catalysed by diaminohydroxyphosphoribosylaminopyrimidine deaminase / 5-amino-6-(5-phosphoribosylamino)uracil reductase: ribD.
4) 5-Amino-6-(5'-phospho-D-ribitylamino)uracil => 5-Amino-6-(1-D-ribitylamino)uracil. Reaction R07280. No gene is listed for this step.
5) New starting compound: D-Ribulose 5-phosphate => L-3,4-Dihydroxybutan-2-one 4-phosphate. D-Ribulose 5-phosphate <=> L-3,4-Dihydroxybutan-2-one 4-phosphate + Formate (R07281, EC 4.1.99.12). Catalysed by 3,4-dihydroxy 2-butanone 4-phosphate synthase / GTP cyclohydrolase II: ribB.
6) 5-Amino-6-(1-D-ribitylamino)uracil + L-3,4-Dihydroxybutan-2-one 4-phosphate => 6,7-Dimethyl-8-(D-ribityl)lumazine. 5-Amino-6-(1-D-ribitylamino)uracil + L-3,4-Dihydroxybutan-2-one 4-phosphate <=> 6,7-Dimethyl-8-(D-ribityl)lumazine + 2 H2O + Orthophosphate (R04457, EC 2.5.1.78). Catalysed by 6,7-dimethyl-8-ribityllumazine synthase: DK427_24170.
7) 6,7-Dimethyl-8-(D-ribityl)lumazine => Riboflavin. 2 6,7-Dimethyl-8-(D-ribityl)lumazine <=> Riboflavin + 5-Amino-6-(1-D-ribitylamino)uracil (R00066, EC 2.5.1.9). Catalysed by riboflavin synthase: DK427_07355.
8) Riboflavin => FMN. ATP + Riboflavin <=> ADP + FMN (R00549, EC 2.7.1.26). Catalysed by riboflavin kinase / FMN adenylyltransferase: DK427_02820.
9) FMN => FAD. ATP + FMN <=> Diphosphate + FAD (R00161, EC 2.7.7.2). Catalysed by riboflavin kinase / FMN adenylyltransferase: DK427_02820.

Further reactions:
- FMN => Riboflavin. FMN + H2O <=> Riboflavin + Orthophosphate (R00548, EC 3.1.3.2). Catalysed by acid phosphatase (class A): DK427_03600.
- Reduced FMN => Dimethylbenzimidazole. Reduced FMN + Oxygen <=> Dimethylbenzimidazole + D-Erythrose 4-phosphate + H2O (R09083, EC 1.13.11.79). Catalysed by 5,6-dimethylbenzimidazole synthase: bluB (DK427_14150).
- FMN => Reduced FMN. Reduced FMN + NADP+ <=> FMN + NADPH + H+ (R05706, EC 1.5.1.38). Catalysed by FMN reductase: msuE (DK427_22425), DK427_01890.

Name of this pathway: Riboflavin metabolism - Methylobacterium radiodurans
KEGG pathway meti00740
Class: Metabolism > Metabolism of cofactors and vitamins
